Purine nucleoside salvage in Caldanaerovirga acetigignens

Class: Purine metabolism. Proteins placed by automatic annotation (unreviewed entries).

Member: purine-nucleoside phosphorylase (EC 2.4.2.1). Genes: SAMN05660826_01022 (A0A1M7ISY0)
  a purine D-ribonucleoside + phosphate = a purine nucleobase + alpha-D-ribose 1-phosphate [RHEA:19805]
Member: purine-nucleoside phosphorylase (EC 2.4.2.1). Genes: SAMN05660826_02050 (A0A1M7LVZ4)
  a purine 2'-deoxy-D-ribonucleoside + phosphate = a purine nucleobase + 2-deoxy-alpha-D-ribose 1-phosphate [RHEA:36431]
